Organism: Brassica juncea

Inferred computationally, by protein orthology, from the curated rice pathway; names of forms and residue numbers follow that pathway's proteins.

Steps, following the curated links (steps without a link are placed after those that make their inputs):

1. dihydroneopterin aldolase
Inputs: dihydroneopterin
Outputs: glycolaldehyde + 6-hydroxymethyl-dihydropterin
Compartment: cytosol
Catalyst: Homologues of dihydroneopterin aldolase (LOC_OS08G44210.1), dihydroneopterin aldolase activity (EC 4.1.2.25)
Where:
  dihydroneopterin = 7,8-dihydroneopterin
  Homologues of dihydroneopterin aldolase (LOC_OS08G44210.1) = any of BjuB07g47220S, BjuA05g32400S, BjuB06g47250S
Next: step 2

2. 2-amino-4-hydroxy-6-hydroxymethyldihydropteridine pyrophosphokinase
Inputs: 6-hydroxymethyl-dihydropterin + ATP
Outputs: 2-amino-4-hydroxy-6-hydroxymethyl-7,8-dihydropteridine diphosphate + AMP
Compartment: cytosol
Catalyst: BjuB05g56160S, 2-amino-4-hydroxy-6-hydroxymethyldihydropteridine diphosphokinase activity (EC 2.7.6.3)
Where:
  2-amino-4-hydroxy-6-hydroxymethyl-7,8-dihydropteridine diphosphate = (2-amino-4-hydroxy-7,8-dihydropteridin-6-yl)methyl trihydrogen diphosphate
Next: step 3

3. Dihydropteroate synthase
Inputs: ABENZ + 2-amino-4-hydroxy-6-hydroxymethyl-7,8-dihydropteridine diphosphate
Outputs: 7,8-dihydropteroate + PPi
Compartment: cytosol
Catalyst: dihydropteroate synthase, dihydropteroate synthase activity (EC 2.5.1.15)
Where:
  ABENZ = 4-aminobenzoic acid
  7,8-dihydropteroate = 7,8-dihydropteroic acid
  dihydropteroate synthase = any of BjuB05g56160S, Homologues of vacuolar protein-sorting protein bro1 (LOC_OS10G35250.1)
  Homologues of vacuolar protein-sorting protein bro1 (LOC_OS10G35250.1) = any of BjuB03g37620S, BjuA09g07080S, BjuB06g22880S, BjuA06g32500S

4. dihydrofolate reductase
Inputs: DHF + NADPH + H+
Outputs: NADP+ + THF
Compartment: cytosol
Catalyst: Homologues of bifunctional dihydrofolate reductase-thymidylate synthase (LOC_OS12G26060.1), dihydrofolate reductase activity (EC 1.5.1.3)
Where:
  DHF = dihydrofolate(2-)
  THF = (6S)-5,6,7,8-tetrahydrofolate(2-)
  Homologues of bifunctional dihydrofolate reductase-thymidylate synthase (LOC_OS12G26060.1) = any of BjuB08g35230S, BjuA03g34700S
Leads on, in another pathway, to: folylpolyglutamate synthetase; tetrahydrofolate synthase; Glycine hydroxymethyltransferase; Glycine hydroxymethyltransferase II

5. phosphoribosylglycinamide formyltransferase
Inputs: 10-formyl-THF + PRGA
Outputs: N-Formyl-GAR + THF
Compartment: cytosol
Catalyst: BjuA09g29530S, phosphoribosylglycinamide formyltransferase activity (EC 2.1.2.2)
Where:
  10-formyl-THF = 10-formyltetrahydrofolate(2-)
  PRGA = N(1)-(5-phospho-beta-D-ribosyl)glycinamide(1-)
  N-Formyl-GAR = N(2)-formyl-N(1)-(5-phospho-beta-D-ribosyl)glycinamide(2-)

Participating genes (11): BjuA03g34700S, BjuA05g32400S, BjuA06g32500S, BjuA09g07080S, BjuA09g29530S, BjuB03g37620S, BjuB05g56160S, BjuB06g22880S, BjuB06g47250S, BjuB07g47220S, BjuB08g35230S

Name of the pathway: Tetrahydrofolate biosynthesis I
Plant Reactome R-BJU-1119265; GO: tetrahydrofolate biosynthetic process (GO:0046654)

Part of: Cofactor biosyntheses